Organism: Pseudonocardia benzenivorans CB1190. Proteins placed by automatic annotation (unreviewed entries).

Sub-pathway: (S)-malate from fumarate
Step 1 of 1: fumarate hydratase (EC 4.2.1.2). Genes: fumC (Psed_0958, F4CIZ0)
  (S)-malate = fumarate + H2O [RHEA:12460]

Sub-pathway: isocitrate from oxaloacetate
Step 1 of 2: citrate synthase (unknown stereospecificity) (EC 2.3.3.16); citrate (Si)-synthase (EC 2.3.3.1). Genes: Psed_0613 (F4CTR7)
  oxaloacetate + acetyl-CoA + H2O = citrate + CoA + H(+) [RHEA:16845]
Step 2 of 2: aconitate hydratase (EC 4.2.1.3). Genes: Psed_3377 (F4CYC7)
  citrate = D-threo-isocitrate [RHEA:10336]

Sub-pathway: succinyl-CoA from 2-oxoglutarate (dehydrogenase route)
Step 1 of 1: dihydrolipoyllysine-residue succinyltransferase (EC 2.3.1.61); oxoglutarate dehydrogenase (succinyl-transferring) (EC 1.2.4.2). Genes: Psed_5115 (F4CQ56)
  N(6)-[(R)-dihydrolipoyl]-L-lysyl-[protein] + succinyl-CoA = N(6)-[(R)-S(8)-succinyldihydrolipoyl]-L-lysyl-[protein] + CoA [RHEA:15213]
  N(6)-[(R)-lipoyl]-L-lysyl-[protein] + 2-oxoglutarate + H(+) = N(6)-[(R)-S(8)-succinyldihydrolipoyl]-L-lysyl-[protein] + CO2 [RHEA:12188]

Sub-pathway: succinate from succinyl-CoA (ligase route)
Step 1 of 1: succinate--CoA ligase (ADP-forming) (EC 6.2.1.5); succinate--CoA ligase (GDP-forming) (EC 6.2.1.4). Genes: sucD (Psed_5331, F4CUZ6), sucC (Psed_5332, F4CUZ7)
  succinate + ATP + CoA = succinyl-CoA + ADP + phosphate [RHEA:17661]
  GTP + succinate + CoA = succinyl-CoA + GDP + phosphate [RHEA:22120]

Not placed at a step:
Other members. Genes: Psed_0610 (F4CSC0), Psed_6532 (F4CV75)

Pathway: tricarboxylic acid cycle (carbohydrate metabolism) in Pseudonocardia benzenivorans CB1190.
